Lipoprotein biosynthesis (diacylglyceryl transfer) in Larkinella arboricola

Class: Protein modification. Proteins placed by automatic annotation (unreviewed entries).

Member: phosphatidylglycerol--prolipoprotein diacylglyceryl transferase (EC 2.5.1.145). Genes: lgt (LX87_01399, A0A327X8C9)
  L-cysteinyl-[prolipoprotein] + a 1,2-diacyl-sn-glycero-3-phospho-(1'-sn-glycerol) = an S-1,2-diacyl-sn-glyceryl-L-cysteinyl-[prolipoprotein] + sn-glycerol 1-phosphate + H(+) [RHEA:56712]
